Organism: Homo sapiens
Evidence: text mining, prediction, high-throughput screens or automatic expansion of pathway diagrams; not curated as such by hand

Text-mined or predicted regulation:
1. JUN (Transcription factor Jun) induces transcription of [this gene product] [ExTRI; PMID 23475960]
2. SP1 (Transcription factor Sp1) induces transcription of [this gene product] [ExTRI; PMID 24778176]
3. TP53 (Cellular tumor antigen p53) regulates transcription of [this gene product] [PAZAR, DoRothEA confidence D; PMID 21394211]
4. Transcription factors without a cited paper, each regulates transcription of [this gene product]: CEBPA, CTCF, EGR1, ESR1, FOS, FOXA1, FOXP1, GATA3, HNF4A, STAT1, TFAP2C, ZNF263 [PAZAR, DoRothEA confidence D]; E2F1 [ENCODE-proximal]; GLI1, GLI2 [ARACNe-GTEx, KEGG, DoRothEA confidence D]

Target: WNT9A
Identifier: O14904
Protein name: Protein Wnt-9a